Path2Models BMID000000142524: Porphyrin and chlorophyll metabolism
Organism: Erwinia pyrifoliae (strain DSM 12163 / CIP 106111 / Ep16/96)
19 reactions and 17 genes.
The model assigns no subsystems; reactions are grouped by the KEGG pathway of their KEGG reaction, so a group may be only a fragment of its pathway. Arrows are two-way because the pipeline did not curate directions.

1. protoheme IX farnesyltransferase (MNXR55622_i), EC 2.5.1.-
   H2O + heme b + Farnesyl diphosphate <-> diphosphate(3-) + ferroheme o  (intracellular)
   Genes: EPYR_02852

2. L-glutamate:tRNA(Glu) ligase (AMP-forming) (MNXR48752_i), EC 6.1.1.17, 6.1.1.24
   ATP + L-glutamate + tRNA(Glu) <-> diphosphate(3-) + AMP + L-glutamyl-tRNA(Glu)  (intracellular)
   Genes: EPYR_01230

3. L-glutamate-semialdehyde: NADP+ oxidoreductase(L-glutamyl-tRNA(Glu)-forming) (MNXR48203_i), EC 1.2.1.70
   H(+) + NADPH + L-glutamyl-tRNA(Glu) <-> (S)-4-amino-5-oxopentanoic acid zwitterion + NADP(+) + tRNA(Glu)  (intracellular)
   Genes: EPYR_02128

4. (S)-4-Amino-5-oxopentanoate 4,5-aminomutase (MNXR2422_i), EC 5.4.3.8
   5-aminolevulinate <-> (S)-4-amino-5-oxopentanoic acid zwitterion  (intracellular)
   Genes: EPYR_00907

5. protoheme ferro-lyase (protoporphyrin-forming) (MNXR55401_i), EC 4.99.1.1
   2 H(+) + heme b <-> Fe(2+) + Protoporphyrin  (intracellular)
   Genes: EPYR_02794

6. Fe(II):oxygen oxidoreductase (MNXR2250_i), EC 1.16.3.1
   4 H(+) + 4 Fe(2+) + dioxygen <-> 4 Fe(3+) + 2 H2O  (intracellular)
   Genes: EPYR_03375

7. S-Adenosyl-L-methionine:uroporphyrin-III C-methyltransferase (MNXR55914_i), EC 4.99.1.4
   H(+) + 2 H(+) + siroheme <-> Fe(2+) + sirohydrochlorin  (intracellular)
   Genes: EPYR_03062

8. S-Adenosyl-L-methionine:uroporphyrin-III C-methyltransferase (MNXR32398_i), EC 1.3.1.76, 2.1.1.107
   H(+) + NADH(2-) + sirohydrochlorin <-> NAD(+) + dihydrosirohydrochlorin  (intracellular)
   Genes: EPYR_03062

9. S-adenosyl-L-methionine:uroporphyrin-III C-methyltransferase (MNXR32574_i), EC 2.1.1.107
   H(+) + 2 S-adenosyl-L-homocysteine + dihydrosirohydrochlorin <-> 2 S-adenosyl-L-methionine + uroporphyrinogen III(8-)  (intracellular)
   Genes: EPYR_00208 or EPYR_03062

10. coproporphyrinogen-III:S-adenosyl-L-methionine oxidoreductase(decarboxylating) (MNXR1273_i), EC 1.3.99.22
   2 CO(2) + 2 5'-deoxyadenosine + protoporphyrinogen(2-) + 2 L-methionine zwitterion <-> 2 S-adenosyl-L-methionine + coproporphyrinogen III(4-)  (intracellular)
   Genes: EPYR_00028 or EPYR_03232 or EPYR_01205

11. Coproporphyrinogen:oxygen oxidoreductase(decarboxylating) (MNXR1272_i), EC 1.3.3.3
   2 H(+) + dioxygen + coproporphyrinogen III(4-) <-> 2 CO(2) + 2 H2O + protoporphyrinogen(2-)  (intracellular)
   Genes: EPYR_01205 or EPYR_00028 or EPYR_03232

12. Uroporphyrinogen-III carboxy-lyase (MNXR5288_i), EC 4.1.1.37
   4 H(+) + uroporphyrinogen III(8-) <-> 4 CO(2) + coproporphyrinogen III(4-)  (intracellular)
   Genes: EPYR_00275

13. Uroporphyrinogen I carboxy-lyase (MNXR5289_i), EC 4.1.1.37
   4 H(+) + uroporphyrinogen I <-> 4 CO(2) + coproporphyrinogen I  (intracellular)
   Genes: EPYR_00275

14. protoporphyrinogen IX:menaquinone oxidoreductase (MNXR61165_i), EC 1.3.5.3
   Protoporphyrin + 3 Menaquinol <-> protoporphyrinogen(2-) + 3 Menaquinone  (intracellular)
   Genes: EPYR_00247

15. protoporphyrinogen-IX:oxygen oxidoreductase (MNXR56673_i), EC 1.3.3.4
   3 hydrogen peroxide + Protoporphyrin <-> protoporphyrinogen(2-) + 3 dioxygen  (intracellular)
   Genes: EPYR_00247

16. Hydroxymethylbilane hydro-lyase(cyclizing) (MNXR5287_i), EC 4.2.1.75
   H2O + uroporphyrinogen III(8-) <-> preuroporphyrinogen(8-)  (intracellular)
   Genes: EPYR_00209

17. porphobilinogen:(4-[2-carboxyethyl]-3-[carboxymethyl]pyrrol-2-yl)methyltransferase (hydrolysing) (MNXR2980_i), EC 2.5.1.61, 4.2.1.24, 4.3.1.8
   H2O + 4 porphobilinogen(1-) <-> 4 NH4(+) + preuroporphyrinogen(8-)  (intracellular)
   Genes: EPYR_00210

18. NADH:cob(III)alamine oxidoreductase (MNXR59111_i), EC 1.16.1.3
   H(+) + 2 H2O + NAD(+) + 2 cob(II)alamin <-> 2 H(+) + NADH(2-) + 2 hydroxocobalamin  (intracellular)
   Genes: EPYR_00241

19. 5-aminolevulinate hydro-lyase (adding 5-aminolevulinate and cyclizing; porphobilinogen-forming) (MNXR4380_i), EC 4.2.1.24
   H(+) + 2 H2O + porphobilinogen(1-) <-> 2 5-aminolevulinate  (intracellular)
   Genes: EPYR_01641

Genes: EPYR_00028, EPYR_03232, EPYR_01205, EPYR_00241, EPYR_02852, EPYR_02794, EPYR_03375, EPYR_00275, EPYR_00209, EPYR_00208, EPYR_03062, EPYR_00210, EPYR_01641, EPYR_00907, EPYR_02128, EPYR_01230, EPYR_00247